Pathway: Inositol phosphate metabolism - Thalassotalea sp. HSM 43
KEGG pathway tht00562
Organism: Thalassotalea sp. HSM 43 (Prokaryotes > Bacteria > other Gammaproteobacteria > Thalassotalea)
Projected from a reference pathway through KEGG orthologs, so not all of it need apply to this organism.
Class: Metabolism > Carbohydrate metabolism

## Reactions
- 1D-myo-Inositol 3-phosphate => myo-Inositol. 1D-myo-Inositol 3-phosphate + H2O <=> myo-Inositol + Orthophosphate (R01187, EC 3.1.3.25). Catalysed by myo-inositol-1(or 4)-monophosphatase: suhB (E2K93_12655).
- Inositol 1-phosphate => myo-Inositol. Inositol 1-phosphate + H2O <=> myo-Inositol + Orthophosphate (R01185, EC 3.1.3.25). Catalysed by myo-inositol-1(or 4)-monophosphatase: suhB.
- 3-Oxopropanoate => Acetyl-CoA. 3-Oxopropanoate + CoA + NAD+ <=> Acetyl-CoA + CO2 + NADH + H+ (R00705, EC 1.2.1.18, 1.2.1.27). Catalysed by malonate-semialdehyde dehydrogenase (acetylating) / methylmalonate-semialdehyde dehydrogenase: E2K93_05145.
- 3-Oxopropanoate => Acetyl-CoA. 3-Oxopropanoate + CoA + NADP+ <=> Acetyl-CoA + CO2 + NADPH + H+ (R00706, EC 1.2.1.18). Catalysed by malonate-semialdehyde dehydrogenase (acetylating) / methylmalonate-semialdehyde dehydrogenase: E2K93_05145.
- Glycerone phosphate => D-Glyceraldehyde 3-phosphate. D-Glyceraldehyde 3-phosphate <=> Glycerone phosphate (R01015, EC 5.3.1.1). Catalysed by triosephosphate isomerase (TIM): E2K93_00515.
- myo-Inositol 4-phosphate => myo-Inositol. myo-Inositol 4-phosphate + H2O <=> myo-Inositol + Orthophosphate (R01186, EC 3.1.3.25). Catalysed by myo-inositol-1(or 4)-monophosphatase: suhB.
